Chromatin organisation > histone chaperone activities > FACT histone chaperone complex
Olea europaea, MapMan bin assignment (PLAZA 5.0)

Identifier: 12.2.2
Parent bin: Chromatin organisation > histone chaperone activities
Child terms with annotated genes: Chromatin organisation > histone chaperone activities > FACT histone chaperone complex > component SPT16 (3); Chromatin organisation > histone chaperone activities > FACT histone chaperone complex > component SSRP (1)

Chromatin organisation > histone chaperone activities > FACT histone chaperone complex > component SPT16 (3):
Oeu061926.1, Oeu060659.1, Oeu000083.1

Chromatin organisation > histone chaperone activities > FACT histone chaperone complex > component SSRP (1):
Oeu037176.3
